MapMan bin: RNA processing > pre-mRNA splicing > U2-type-intron-specific major spliceosome > U1 small nuclear ribonucleoprotein particle (snRNP) > accessory protein activities > pre-mRNA-processing protein (PRP39)
Species: Brassica rapa
Database: MapMan bin assignment (PLAZA 5.0)
Identifier: 16.2.1.1.5.3
Parent bin: RNA processing > pre-mRNA splicing > U2-type-intron-specific major spliceosome > U1 small nuclear ribonucleoprotein particle (snRNP) > accessory protein activities

Genes assigned to this bin (3):
- BraA08t35610Z
- BraA10t42523Z
- BraA06t27460Z
